L-lysine biosynthesis via DAP pathway in Micromonospora globispora

Class: Amino-acid biosynthesis. Proteins placed by automatic annotation (unreviewed entries).

Sub-pathway: (S)-tetrahydrodipicolinate from L-aspartate
Step 1 of 4: aspartate kinase (EC 2.7.2.4). Genes: DLJ46_24140 (A0A317JVI3)
  L-aspartate + ATP = 4-phospho-L-aspartate + ADP [RHEA:23776]
Step 2 of 4: aspartate-semialdehyde dehydrogenase (EC 1.2.1.11). Genes: asd (DLJ46_24145, A0A317JWP7), asd (DLJ46_11450, A0A317K646)
  L-aspartate 4-semialdehyde + phosphate + NADP(+) = 4-phospho-L-aspartate + NADPH + H(+) [RHEA:24284]
Step 3 of 4: 4-hydroxy-tetrahydrodipicolinate synthase (EC 4.3.3.7). Genes: dapA (DLJ46_33030, A0A317JQX2)
  L-aspartate 4-semialdehyde + pyruvate = (2S,4S)-4-hydroxy-2,3,4,5-tetrahydrodipicolinate + H2O + H(+) [RHEA:34171]
Step 4 of 4: 4-hydroxy-tetrahydrodipicolinate reductase (EC 1.17.1.8). Genes: dapB (DLJ46_20615, A0A317K1J2)
  (S)-2,3,4,5-tetrahydrodipicolinate + NADP(+) + H2O = (2S,4S)-4-hydroxy-2,3,4,5-tetrahydrodipicolinate + NADPH + H(+) [RHEA:35331]
  (S)-2,3,4,5-tetrahydrodipicolinate + NAD(+) + H2O = (2S,4S)-4-hydroxy-2,3,4,5-tetrahydrodipicolinate + NADH + H(+) [RHEA:35323]

Sub-pathway: LL-2,6-diaminopimelate from (S)-tetrahydrodipicolinate (succinylase route)
Step 1 of 3: 2,3,4,5-tetrahydropyridine-2,6-dicarboxylate N-succinyltransferase (EC 2.3.1.117). Genes: dapD (DLJ46_01530, A0A317KHX0)
  (S)-2,3,4,5-tetrahydrodipicolinate + succinyl-CoA + H2O = (S)-2-succinylamino-6-oxoheptanedioate + CoA [RHEA:17325]

Sub-pathway: DL-2,6-diaminopimelate from LL-2,6-diaminopimelate
Step 1 of 1: diaminopimelate epimerase (EC 5.1.1.7). Genes: dapF (DLJ46_27825, A0A317JTR7)
  (2S,6S)-2,6-diaminopimelate = meso-2,6-diaminopimelate [RHEA:15393]

Sub-pathway: L-lysine from DL-2,6-diaminopimelate
Step 1 of 1: diaminopimelate decarboxylase (EC 4.1.1.20). Genes: lysA (DLJ46_00790, A0A317KNW3)
  meso-2,6-diaminopimelate + H(+) = L-lysine + CO2 [RHEA:15101]
